Purine nucleoside salvage in Hansenula anomala

Class: Purine metabolism. Proteins placed by automatic annotation (unreviewed entries).

Member: purine-nucleoside phosphorylase (EC 2.4.2.1). Genes: WICANDRAFT_100349 (A0A1E3P464)
  a purine D-ribonucleoside + phosphate = a purine nucleobase + alpha-D-ribose 1-phosphate [RHEA:19805]
